Candidatus Formimonas warabiya DCMF

Carbohydrate-active enzymes of this genome, by CAZy family (locus or protein name [GenBank protein]).
Taxonomy ID: 1761012
Lineage: cellular organisms; Bacteria; Bacillati; Bacillota; Clostridia; Eubacteriales; Peptococcaceae; Candidatus Formimonas
Glycoside Hydrolases (GH) in 16 proteins; GlycosylTransferases (GT) in 42 proteins; Polysaccharide Lyases (PL) in 2 proteins; Carbohydrate Esterases (CE) in 7 proteins; Auxiliary Activitys (AA) in 2 proteins; Carbohydrate-Binding Modules (CBM) in 21 proteins

GH3 (1): DCMF_10820 [ATW25196.1]
GH18 (6): DCMF_05070 [ATW24240.1]; DCMF_10485 [ATW25138.1]; DCMF_21575 [ATW27008.1]; DCMF_28560 [ATW28183.1]; DCMF_17900 [ATW26384.1]; DCMF_15960 [ATW28652.1]
GH23 (2): DCMF_27255 [ATW27960.1]; DCMF_02315 [ATW28310.1]
GH57 (1): DCMF_00580 [ATW23489.1]
GH77 (1): DCMF_28750 [ATW28216.1]
GT2 (11): DCMF_03825 [ATW24033.1]; DCMF_18570 [ATW26487.1]; DCMF_09185 [ATW24922.1]; DCMF_25820 [ATW27715.1]; DCMF_19570 [ATW26660.1]; DCMF_21285 (fragment) [ATW28796.1]; DCMF_25850 [ATW27720.1]; DCMF_04060 [ATW24070.1]; DCMF_11930 [ATW25384.1]; DCMF_21305 [ATW26959.1]; DCMF_11950 [ATW25388.1]
GT4 (12): DCMF_21605 [ATW27013.1]; DCMF_00405 [ATW23461.1]; DCMF_06805 [ATW24528.1]; DCMF_25915 [ATW27732.1]; DCMF_12670 [ATW25509.1]; DCMF_20910 [ATW28785.1]; DCMF_25830 [ATW27717.1]; DCMF_11905 [ATW25379.1]; DCMF_21550 [ATW27003.1]; DCMF_06645 [ATW24500.1]; DCMF_25920 [ATW27733.1]; DCMF_06630 [ATW24497.1]
GT4+GT4 (1): DCMF_25905 [ATW27730.1]
GT5 (1): DCMF_28740 [ATW28214.1]
GT26 (1): DCMF_15325 [ATW25965.1]
GT28 (3): DCMF_11840 [ATW25368.1]; DCMF_03190 [ATW23934.1]; DCMF_09945 [ATW28507.1]
GT35 (2): DCMF_17740 (fragment) [ATW28709.1]; DCMF_28755 [ATW28217.1]
GT51 (1): DCMF_03185 [ATW23933.1]
GT84+GH189+GH94 (1): DCMF_15615 [ATW26012.1]
GT119 (4): DCMF_09950 [ATW25056.1]; DCMF_12520 [ATW25490.1]; DCMF_15980 [ATW28654.1]; DCMF_19015 [ATW26564.1]
GT121 (1): DCMF_03585 [ATW23993.1]
GTnc (4): DCMF_11975 [ATW25393.1]; DCMF_25815 [ATW28909.1]; DCMF_06820 [ATW24531.1]; DCMF_00795 [ATW28274.1]
PLnc (2): DCMF_06615 [ATW28414.1]; DCMF_06640 [ATW24499.1]
CE4 (6): DCMF_04885 [ATW24211.1]; DCMF_10490 [ATW25139.1]; DCMF_18860 [ATW26536.1]; DCMF_18390 [ATW28728.1]; DCMF_10265 [ATW25103.1]; DCMF_06925 [ATW24551.1]
CE9 (1): DCMF_22960 [ATW27232.1]
AA18 (2): DCMF_28900 [ATW28243.1]; DCMF_08070 [ATW24735.1]
CBM34+GH13 (1): DCMF_28745 [ATW28215.1]
CBM48+GH13 (1): DCMF_28725 [ATW28211.1]
CBM50 (7): DCMF_11420 [ATW25296.1]; DCMF_19625 [ATW26670.1]; DCMF_11410 [ATW25294.1]; DCMF_16800 [ATW26205.1]; DCMF_11430 [ATW25298.1]; DCMF_11370 [ATW25288.1]; DCMF_11400 [ATW25292.1]
CBM50+CBM50 (3): DCMF_15520 [ATW25995.1]; DCMF_18565 [ATW26486.1]; DCMF_00330 [ATW23447.1]
CBM50+CBM50+CBM50 (2): DCMF_10420 [ATW25129.1]; DCMF_28105 [ATW28101.1]
CBM50+CBM50+CBM50+CBM50 (1): DCMF_04025 [ATW24064.1]
CBM50+CBM50+CBM50+CBM50+CBM50+CBM50+CBM50 (1): DCMF_06290 [ATW24442.1]
CBM50+CBM50+GH18 (1): DCMF_01390 [ATW23632.1]
CBM54 (2): DCMF_00375 [ATW23456.1]; DCMF_25065 [ATW27589.1]
CBMnc (2): DCMF_00395 [ATW23460.1]; DCMF_00400 [ATW28262.1]